Pum1
Organism: Mus musculus (translated from human by orthology)
Evidence: text mining, prediction, high-throughput screens or automatic expansion of pathway diagrams; not curated as such by hand
Identifier: Q80U78
Protein name: Pumilio homolog 1

Text-mined or predicted regulation:
Phosphorylation at Ser209 by Cdk6 [PhosphoNetworks]
Phosphorylation at Ser229 by Cdk6 [PhosphoNetworks]
Phosphorylation at Thr712 by Pim2 [PhosphoNetworks]
Phosphorylation at Ser807 by Cdk6 [PhosphoNetworks]